Pathway: Ascorbate and aldarate metabolism - Flavobacterium commune
KEGG pathway fcm00053
Organism: Flavobacterium commune (Prokaryotes > Bacteria > Bacteroidota > Flavobacterium)
Genes are placed on KEGG's reference pathway by orthology. The organism may not use every step.
Class: Metabolism > Carbohydrate metabolism

Reactions:
- UDP-glucose => UDP-glucuronate. UDP-glucose + H2O + 2 NAD+ <=> UDP-glucuronate + 2 NADH + 2 H+ (R00286, EC 1.1.1.22). Catalysed by UDPglucose 6-dehydrogenase: BIW12_03405.
- L-Ribulose 5-phosphate <=> D-Xylulose 5-phosphate (R05850, EC 5.1.3.4). Catalysed by L-ribulose-5-phosphate 4-epimerase: araD (BIW12_00200).
- myo-Inositol => D-Glucuronate. myo-Inositol + Oxygen <=> D-Glucuronate + H2O (R01184, EC 1.13.99.1). Catalysed by inositol oxygenase: BIW12_10035.
